GMP biosynthesis in Cicer arietinum

Class: Purine metabolism. Proteins placed by automatic annotation (unreviewed entries).

Sub-pathway: GMP from XMP (L-Gln route)
Step 1 of 1: GMP synthase (glutamine-hydrolyzing) (EC 6.3.5.2). Genes: LOC101498297 (A0A1S2YEP8)
  XMP + L-glutamine + ATP + H2O = GMP + L-glutamate + AMP + diphosphate + 2 H(+) [RHEA:11680]
